L-glutamate biosynthesis via GLT pathway in Aspergillus carbonarius ITEM 5010

Class: Amino-acid biosynthesis. Proteins placed by automatic annotation (unreviewed entries).

Sub-pathway: L-glutamate from 2-oxoglutarate and L-glutamine (NAD(+) route)
Step 1 of 1: glutamate synthase (NADH) (EC 1.4.1.14). Genes: ASPCADRAFT_207545 (A0A1R3RNX2)
  2 L-glutamate + NAD(+) = L-glutamine + 2-oxoglutarate + NADH + H(+) [RHEA:13753]
